Transport, Outer Membrane in Bacillus alkalinitrilicus DSM 22532
Subsystem of EMBL GEMs Bacillus alkalinitrilicus DSM 22532, a genome-scale metabolic model of Bacillus alkalinitrilicus DSM 22532. It holds 12 reactions and 1 gene.
The model file names no subsystems; reactions are grouped by the subsystem or pathway that their identifiers have in BiGG, VMH, KEGG or MetaCyc, so a group may be only a fragment of its pathway.

- 3-Methylbutanoic acid [extracellular space] <-> 3-Methylbutanoic acid [periplasm]. 3-methylbutanoic acid transport via diffusion (extracellular to periplasm), encoded by WP_078427531.1.
- 4-Hydroxybenzaldehyde [extracellular space] <-> 4-Hydroxybenzaldehyde [periplasm]. 4-hydroxybenzaldehyde transport via diffusion (extracellular to periplasm), encoded by WP_078427531.1.
- Arsenate [extracellular space] <-> Arsenate [periplasm]. Arsenate transporter (extracellular to periplasm), encoded by WP_078427531.1.
- Butanol [extracellular space] <-> Butanol [periplasm]. Butanol transport via diffusion (extracellular to periplasm), encoded by WP_078427531.1.
- Benzaldehyde [periplasm] <-> Benzaldehyde [extracellular space]. Benzaldehyde transport via diffusion (Extra-organism to periplasm), encoded by WP_078427531.1.
- Benzoate [extracellular space] <-> Benzoate [periplasm]. Benzoate transport via diffusion (extracellular to periplasm), encoded by WP_078427531.1.
- Catechol [extracellular space] <-> Catechol [periplasm]. Catechol transport via diffusion  extracellular to periplasm, no gene assigned.
- Guanine [extracellular space] <-> Guanine [periplasm]. Guanine transport via diffusion (extracellular to periplasm), encoded by WP_078427531.1.
- 4-Hydroxyphenylacetate [extracellular space] <-> 4-Hydroxyphenylacetate [periplasm]. 4-hydroxyphenylacetate transport via diffusion (extracellular to periplasm), no gene assigned.
- Oxalate [extracellular space] <-> Oxalate [periplasm]. Oxalate:Formate antiporter (extracellular to periplasm), encoded by WP_078427531.1.
- Protoheme [periplasm] -> Protoheme [extracellular space]. Protoheme transport irreversible out via diffusion (periplasm to extracellular), no gene assigned.
- Toluene [extracellular space] <-> Toluene [periplasm]. Toluene  outer membrane porin transport, encoded by WP_078427531.1.